Dimethylallyl diphosphate biosynthesis in Acinetobacter brisouii CIP 110357

Class: Isoprenoid biosynthesis. Proteins placed by automatic annotation (unreviewed entries).

Sub-pathway: dimethylallyl diphosphate from (2E)-4-hydroxy-3-methylbutenyl diphosphate
Step 1 of 1: 4-hydroxy-3-methylbut-2-enyl diphosphate reductase (EC 1.17.7.4). Genes: ispH (P255_00199, V2USU2)
  isopentenyl diphosphate + 2 oxidized [2Fe-2S]-[ferredoxin] + H2O = (2E)-4-hydroxy-3-methylbut-2-enyl diphosphate + 2 reduced [2Fe-2S]-[ferredoxin] + 2 H(+) [RHEA:24488]
  dimethylallyl diphosphate + 2 oxidized [2Fe-2S]-[ferredoxin] + H2O = (2E)-4-hydroxy-3-methylbut-2-enyl diphosphate + 2 reduced [2Fe-2S]-[ferredoxin] + 2 H(+) [RHEA:24825]
